DTTP biosynthesis in Bifidobacterium apousia

Class: Pyrimidine metabolism. Proteins placed by automatic annotation (unreviewed entries).

Member: thymidylate synthase (EC 2.1.1.45). Genes: thyA (FPK30_02285, A0A556R5Z1)
  dUMP + (6R)-5,10-methylene-5,6,7,8-tetrahydrofolate = 7,8-dihydrofolate + dTMP [RHEA:12104]
